Multi-process regulation > RAM (Regulation of Ace2 and Morphogenesis) signalling > NDR-activator component (MOB1/2)
Aquilegia oxysepala, MapMan bin assignment (PLAZA 5.0)

Identifier: 27.12.2
Parent bin: Multi-process regulation > RAM (Regulation of Ace2 and Morphogenesis) signalling

Genes assigned to this bin (1):
- Aqoxy6G02280
